Choline biosynthesis III

Organism: Oryza meridionalis
Source: Plant Reactome R-OME-1119276; GO: choline biosynthetic process (GO:0042425)

Inferred computationally, by protein orthology, from the curated rice pathway; names of forms and residue numbers follow that pathway's proteins.

Part of: Fatty acid and lipid metabolism

Steps in order:

1. phosphoryl-choline+CTP->CDP-choline+diphosphate
ChoP + CTP → CDP-Cho + PPi
Takes place in: cytosol
Enzyme or catalyst: OMERI08G03890, choline-phosphate cytidylyltransferase activity (EC 2.7.7.15)
Where:
  ChoP = phosphocholine
  CDP-Cho = CDP-choline
Follows, from another pathway: Choline biosynthesis I
Next: step 2

2. CDP-choline+1,2-diacylglycerol->phosphatidylcholine+CMP
DAG + CDP-Cho → PC + CMP
Takes place in: cytosol
Enzyme or catalyst: Diacylglycerol cholinephosphotransferase, diacylglycerol cholinephosphotransferase activity (EC 2.7.8.2)
Where:
  DAG = 1,2-diacyl-sn-glycerol
  PC = 1,2-diacyl-sn-glycero-3-phosphocholine
  CMP = cytidine 5'-monophosphate(2-)
  Diacylglycerol cholinephosphotransferase = any of OMERI02G00820, OMERI06G07590
Next: step 3

3. phosphatidylcholine+H2O->choline+1,2-diacylglycerol-3-phosphate
PC [cytosol] + H2O → PA [cytosol] + Cho [cytosol]
Enzyme or catalyst: phospholipase D [cytosol], D-type glycerophospholipase activity (EC 3.1.4.4)
Where:
  PA = phosphatidate(2-)
  Cho = choline
  phospholipase D = any of OMERI09G13800, OMERI06G21010, OMERI05G04790, OMERI03G01480, OMERI03G18270, OMERI09G08380, OMERI06G20990, OMERI10G12870

Participating genes (11): OMERI02G00820, OMERI03G01480, OMERI03G18270, OMERI05G04790, OMERI06G07590, OMERI06G20990, OMERI06G21010, OMERI08G03890, OMERI09G08380, OMERI09G13800, OMERI10G12870